Organism: Haematobacter massiliensis. Proteins placed by automatic annotation (unreviewed entries).

Member: glycine hydroxymethyltransferase (EC 2.1.2.1); D-alanine 2-hydroxymethyltransferase (EC 2.1.2.7). Genes: glyA (CN97_07130, A0A086YD22)
  (6R)-5,10-methylene-5,6,7,8-tetrahydrofolate + glycine + H2O = (6S)-5,6,7,8-tetrahydrofolate + L-serine [RHEA:15481]
  (6R)-5,10-methylene-5,6,7,8-tetrahydrofolate + D-alanine + H2O = 2-methylserine + (6S)-5,6,7,8-tetrahydrofolate [RHEA:10064]
Member: methylenetetrahydrofolate reductase (NADH) (EC 1.5.1.54); methylenetetrahydrofolate reductase [NAD(P)H] (EC 1.5.1.20). Genes: metF (CN97_06475, A0A086YCQ2)
  (6S)-5-methyl-5,6,7,8-tetrahydrofolate + NAD(+) = (6R)-5,10-methylene-5,6,7,8-tetrahydrofolate + NADH + H(+) [RHEA:19821]
Member: formate--tetrahydrofolate ligase (EC 6.3.4.3). Genes: fhs (CN97_14070, A0A086Y8R3)
  (6S)-5,6,7,8-tetrahydrofolate + formate + ATP = (6R)-10-formyltetrahydrofolate + ADP + phosphate [RHEA:20221]
Member: methylenetetrahydrofolate dehydrogenase (NADP(+)) (EC 1.5.1.5); methenyltetrahydrofolate cyclohydrolase (EC 3.5.4.9). Genes: folD (CN97_14060, A0A086Y8R1)
  (6R)-5,10-methylene-5,6,7,8-tetrahydrofolate + NADP(+) = (6R)-5,10-methenyltetrahydrofolate + NADPH [RHEA:22812]
  (6R)-5,10-methenyltetrahydrofolate + H2O = (6R)-10-formyltetrahydrofolate + H(+) [RHEA:23700]

Pathway: tetrahydrofolate interconversion (one-carbon metabolism) in Haematobacter massiliensis.
